# Vitamin B6 metabolism - Tigriopus californicus (tidepool copepod)
KEGG pathway tcf00750
Organism: Tigriopus californicus (tidepool copepod) (Eukaryotes > Animals > other Arthropods > Crustaceans)
The steps and any description are KEGG's general ones. This genome's genes are matched to them by orthology.
Only part of this genome's gene assignments is listed here.
Class: Metabolism > Metabolism of cofactors and vitamins

## Reactions
* Pyridoxine phosphate => Pyridoxal phosphate. Pyridoxine phosphate + Oxygen <=> Hydrogen peroxide + Pyridoxal phosphate (R00278, EC 1.4.3.5). Catalysed by pyridoxamine 5'-phosphate oxidase: 131887491.
* D-Ribose 5-phosphate + D-Glyceraldehyde 3-phosphate + L-Glutamine => Pyridoxal phosphate. D-Ribose 5-phosphate + D-Glyceraldehyde 3-phosphate + L-Glutamine <=> Pyridoxal phosphate + L-Glutamate + 3 H2O + Orthophosphate (R10089, EC 4.3.3.6). Catalysed by pyridoxal 5'-phosphate synthase pdxS subunit: 131877814; pyridoxal 5'-phosphate synthase pdxT subunit: 131877824.
* Pyridoxal => Pyridoxal phosphate. ATP + Pyridoxal <=> ADP + Pyridoxal phosphate (R00174, EC 2.7.1.35). Catalysed by pyridoxine kinase: 131877934.
* Pyridoxal phosphate => Pyridoxal. Pyridoxal phosphate + H2O <=> Pyridoxal + Orthophosphate (R00173, EC 3.1.3.74). Catalysed by pyridoxal phosphate phosphatase PHOSPHO2: 131885475.
* Pyridoxine <=> Pyridoxal. Pyridoxine + Oxygen <=> Pyridoxal + Hydrogen peroxide (R01711, EC 1.4.3.5). Catalysed by pyridoxamine 5'-phosphate oxidase: 131887491.
* Pyridoxine => Pyridoxine phosphate. ATP + Pyridoxine <=> ADP + Pyridoxine phosphate (R01909, EC 2.7.1.35). Catalysed by pyridoxine kinase: 131877934.
* Pyridoxine phosphate => Pyridoxine. Pyridoxine + Orthophosphate <=> Pyridoxine phosphate + H2O (R01911, EC 3.1.3.74). Catalysed by pyridoxal phosphate phosphatase PHOSPHO2: 131885475.
* Pyridoxamine phosphate => Pyridoxal phosphate. Pyridoxamine phosphate + H2O + Oxygen <=> Pyridoxal phosphate + Ammonia + Hydrogen peroxide (R00277, EC 1.4.3.5). Catalysed by pyridoxamine 5'-phosphate oxidase: 131887491.
* Pyridoxamine <=> Pyridoxal. Pyridoxamine + H2O + Oxygen <=> Pyridoxal + Ammonia + Hydrogen peroxide (R01710, EC 1.4.3.5). Catalysed by pyridoxamine 5'-phosphate oxidase: 131887491.
* Pyridoxamine => Pyridoxamine phosphate. ATP + Pyridoxamine <=> ADP + Pyridoxamine phosphate (R02493, EC 2.7.1.35). Catalysed by pyridoxine kinase: 131877934.
* Pyridoxamine phosphate => Pyridoxamine. Pyridoxamine + Orthophosphate <=> Pyridoxamine phosphate + H2O (R02494, EC 3.1.3.74). Catalysed by pyridoxal phosphate phosphatase PHOSPHO2: 131885475.

## Modules complete in this genome
* Pyridoxal phosphate biosynthesis, R5P + glyceraldehyde-3P + glutamine => pyridoxal-P (M00916)
